L-valine degradation in Crotophaga sulcirostris

Class: Amino-acid degradation. Proteins placed by automatic annotation (unreviewed entries).

Member: 3-hydroxyisobutyryl-CoA hydrolase (EC 3.1.2.4). Genes: Hibch (CROSUL_R14119, A0A7K5I4Y9)
  3-hydroxy-2-methylpropanoyl-CoA + H2O = 3-hydroxy-2-methylpropanoate + CoA + H(+) [RHEA:20888]
